One subsystem of EMBL GEMs Alteromonas lipolytica JW12, a genome-scale metabolic model of Alteromonas lipolytica JW12: 135 reactions and 39 genes.
The model file names no subsystems; reactions are grouped by the subsystem or pathway that their identifiers have in BiGG, VMH, KEGG or MetaCyc, so a group may be only a fragment of its pathway.

- 2-dodecanoyl-sn-glycerol 3-phosphate [periplasm] → 2-dodecanoyl-sn-glycerol 3-phosphate [cytosol]. 2-Acyl-sn-glycero-3-phosphatidate (n-C12:0) transporter via facilitated diffusion (periplasm), no gene assigned.
- 2-tetradecanoyl-sn-glycerol 3-phosphate [periplasm] → 2-tetradecanoyl-sn-glycerol 3-phosphate [cytosol]. 2-Acyl-sn-glycero-3-phosphatidate (n-C14:0) transporter via facilitated diffusion (periplasm), no gene assigned.
- 2-tetradec-7-enoyl-sn-glycerol 3-phosphate [periplasm] → 2-tetradec-7-enoyl-sn-glycerol 3-phosphate [cytosol]. 2-Acyl-sn-glycero-3-phosphatidate (n-C14:1) transporter via facilitated diffusion (periplasm), no gene assigned.
- 2-hexadecanoyl-sn-glycerol 3-phosphate [periplasm] → 2-hexadecanoyl-sn-glycerol 3-phosphate [cytosol]. 2-Acyl-sn-glycero-3-phosphatidate (n-C16:0) transporter via facilitated diffusion (periplasm), no gene assigned.
- 2-hexadec-9-enoyl-sn-glycerol 3-phosphate [periplasm] → 2-hexadec-9-enoyl-sn-glycerol 3-phosphate [cytosol]. 2-Acyl-sn-glycero-3-phosphatidate (n-C16:1) transporter via facilitated diffusion (periplasm), no gene assigned.
- 2-octadecanoyl-sn-glycerol 3-phosphate [periplasm] → 2-octadecanoyl-sn-glycerol 3-phosphate [cytosol]. 2-Acyl-sn-glycero-3-phosphatidate (n-C18:0) transporter via facilitated diffusion (periplasm), no gene assigned.
- 2-octadec-11-enoyl-sn-glycerol 3-phosphate [periplasm] → 2-octadec-11-enoyl-sn-glycerol 3-phosphate [cytosol]. 2-Acyl-sn-glycero-3-phosphatidate (n-C18:1) transporter via facilitated diffusion (periplasm), no gene assigned.
- 2-Acyl-sn-glycero-3-phosphoethanolamine (n-C12:0) [periplasm] → 2-Acyl-sn-glycero-3-phosphoethanolamine (n-C12:0) [cytosol]. 2-Acyl-sn-glycero-3-phosphoethanolamine (n-C12:0) transporter via facilitated diffusion (periplasm), no gene assigned.
- 2-Acyl-sn-glycero-3-phosphoethanolamine (n-C14:0) [periplasm] → 2-Acyl-sn-glycero-3-phosphoethanolamine (n-C14:0) [cytosol]. 2-Acyl-sn-glycero-3-phosphoethanolamine (n-C14:0) transporter via facilitated diffusion (periplasm), no gene assigned.
- 2-Acyl-sn-glycero-3-phosphoethanolamine (n-C14:1) [periplasm] → 2-Acyl-sn-glycero-3-phosphoethanolamine (n-C14:1) [cytosol]. 2-Acyl-sn-glycero-3-phosphoethanolamine (n-C14:1) transporter via facilitated diffusion (periplasm), no gene assigned.
- 2-Acyl-sn-glycero-3-phosphoethanolamine (n-C16:0) [periplasm] → 2-Acyl-sn-glycero-3-phosphoethanolamine (n-C16:0) [cytosol]. 2-Acyl-sn-glycero-3-phosphoethanolamine (n-C16:0) transporter via facilitated diffusion (periplasm), no gene assigned.
- 2-Acyl-sn-glycero-3-phosphoethanolamine (n-C16:1) [periplasm] → 2-Acyl-sn-glycero-3-phosphoethanolamine (n-C16:1) [cytosol]. 2-Acyl-sn-glycero-3-phosphoethanolamine (n-C16:1) transporter via facilitated diffusion (periplasm), no gene assigned.
- 2-Acyl-sn-glycero-3-phosphoethanolamine (n-C18:0) [periplasm] → 2-Acyl-sn-glycero-3-phosphoethanolamine (n-C18:0) [cytosol]. 2-Acyl-sn-glycero-3-phosphoethanolamine (n-C18:0) transporter via facilitated diffusion (periplasm), no gene assigned.
- 2-Acyl-sn-glycero-3-phosphoethanolamine (n-C18:1) [periplasm] → 2-Acyl-sn-glycero-3-phosphoethanolamine (n-C18:1) [cytosol]. 2-Acyl-sn-glycero-3-phosphoethanolamine (n-C18:1) transporter via facilitated diffusion (periplasm), no gene assigned.
- 2-Acyl-sn-glycero-3-phosphoglycerol (n-C12:0) [periplasm] → 2-Acyl-sn-glycero-3-phosphoglycerol (n-C12:0) [cytosol]. 2-Acyl-sn-glycero-3-phosphoglycerol (n-C12:0) transporter via facilitated diffusion (periplasm), no gene assigned.
- 2-Acyl-sn-glycero-3-phosphoglycerol (n-C14:0) [periplasm] → 2-Acyl-sn-glycero-3-phosphoglycerol (n-C14:0) [cytosol]. 2-Acyl-sn-glycero-3-phosphoglycerol (n-C14:0) transporter via facilitated diffusion (periplasm), no gene assigned.
- 2-Acyl-sn-glycero-3-phosphoglycerol (n-C14:1) [periplasm] → 2-Acyl-sn-glycero-3-phosphoglycerol (n-C14:1) [cytosol]. 2-Acyl-sn-glycero-3-phosphoglycerol (n-C14:1) transporter via facilitated diffusion (periplasm), no gene assigned.
- 2-Acyl-sn-glycero-3-phosphoglycerol (n-C16:0) [periplasm] → 2-Acyl-sn-glycero-3-phosphoglycerol (n-C16:0) [cytosol]. 2-Acyl-sn-glycero-3-phosphoglycerol (n-C16:0) transporter via facilitated diffusion (periplasm), no gene assigned.
- 2-Acyl-sn-glycero-3-phosphoglycerol (n-C16:1) [periplasm] → 2-Acyl-sn-glycero-3-phosphoglycerol (n-C16:1) [cytosol]. 2-Acyl-sn-glycero-3-phosphoglycerol (n-C16:1) transporter via facilitated diffusion (periplasm), no gene assigned.
- 2-Acyl-sn-glycero-3-phosphoglycerol (n-C18:0) [periplasm] → 2-Acyl-sn-glycero-3-phosphoglycerol (n-C18:0) [cytosol]. 2-Acyl-sn-glycero-3-phosphoglycerol (n-C18:0) transporter via facilitated diffusion (periplasm), no gene assigned.
- 2-Acyl-sn-glycero-3-phosphoglycerol (n-C18:1) [periplasm] → 2-Acyl-sn-glycero-3-phosphoglycerol (n-C18:1) [cytosol]. 2-Acyl-sn-glycero-3-phosphoglycerol (n-C18:1) transporter via facilitated diffusion (periplasm), no gene assigned.
- H+ [periplasm] + 3,4-Dihydroxybenzoate [periplasm] ⇌ H+ [cytosol] + 3,4-Dihydroxybenzoate [cytosol]. 3,4DHBZ1t LPAREN pp RPAREN, no gene assigned.
- 3,4-Dihydroxy-trans-cinnamate [periplasm] ⇌ 3,4-Dihydroxy-trans-cinnamate [cytosol]. DHCINM transport via diffusion   periplasm, no gene assigned.
- H+ [periplasm] + 3-Methylbutanoic acid [periplasm] → H+ [cytosol] + 3-Methylbutanoic acid [cytosol]. H+/Isovalerate symport (periplasm), encoded by WP_070174677.1.
- Sodium [periplasm] + 3-Methylbutanoic acid [periplasm] → Sodium [cytosol] + 3-Methylbutanoic acid [cytosol]. Na+/Isovalerate symport (periplasm), encoded by WP_070174677.1.
- H+ [periplasm] + 4-Hydroxyphenylacetate [periplasm] → H+ [cytosol] + 4-Hydroxyphenylacetate [cytosol]. 4 hydroxyphenylacetate transport in via proton symport periplasm, encoded by WP_070175402.1 or WP_070177983.1.
- Acetoacetate [periplasm] + H+ [periplasm] ⇌ Acetoacetate [cytosol] + H+ [cytosol]. Acetoacetate transport via proton symport  (periplasm), encoded by WP_070175400.1.
- Acetate [periplasm] + H+ [periplasm] ⇌ Acetate [cytosol] + H+ [cytosol]. Acetate reversible transport via proton symport (periplasm), encoded by WP_070174677.1.
- Acetate [periplasm] + Sodium [periplasm] ⇌ Acetate [cytosol] + Sodium [cytosol]. Na+/Acetate symport (periplasm), encoded by WP_070174677.1.
- Adenine [periplasm] + H+ [periplasm] ⇌ Adenine [cytosol] + H+ [cytosol]. Adenine transport via proton symport (reversible) (periplasm), encoded by WP_070174488.1 or WP_070174492.1.
- ATP [cytosol] + H2O [cytosol] + D-Alanyl-D-alanine [periplasm] → ADP [cytosol] + D-Alanyl-D-alanine [cytosol] + H+ [cytosol] + Phosphate [cytosol]. D-alanyl-D-alanine (DalaDala) transport via ABC system (periplasm), no gene assigned.
- L-Alanine [periplasm] + Sodium [periplasm] → L-Alanine [cytosol] + Sodium [cytosol]. L-alanine transport in via sodium symport (periplasm), encoded by WP_070175594.1.
- Agmatine [cytosol] + L-Arginine [periplasm] ⇌ L-Arginine [cytosol] + Agmatine [periplasm]. Arginine/agmatine antiport (periplasm), encoded by WP_070178582.1.
- Arsenite [cytosol] + Sodium [periplasm] → Sodium [cytosol] + Arsenite [periplasm]. Arsenite transporter via sodium antiport (periplasm), encoded by WP_070175370.1.
- L-Aspartate [periplasm] + H+ [periplasm] → L-Aspartate [cytosol] + H+ [cytosol]. L-aspartate transport in via proton symport (periplasm), encoded by WP_070175030.1.
- H+ [periplasm] + Butanol [periplasm] ⇌ H+ [cytosol] + Butanol [cytosol]. Butanol transport via proton symport (periplasm), no gene assigned.
- Butyrate (n-C4:0) [periplasm] + H+ [periplasm] ⇌ Butyrate (n-C4:0) [cytosol] + H+ [cytosol]. Butyrate transport via proton symport, reversible (periplasm), encoded by WP_070174677.1 or WP_070175400.1.
- Butyrate (n-C4:0) [periplasm] + Sodium [periplasm] → Butyrate (n-C4:0) [cytosol] + Sodium [cytosol]. Butyrate transport via sodium symport (periplasm), encoded by WP_070174677.1.
- H+ [periplasm] + Benzaldehyde [periplasm] → H+ [cytosol] + Benzaldehyde [cytosol]. Benzaldehyde transport in via proton symport (periplasm), no gene assigned.
- ATP [cytosol] + H2O [cytosol] + Calcium [periplasm] → ADP [cytosol] + Calcium [cytosol] + H+ [cytosol] + Phosphate [cytosol]. Calcium transport via ABC system (periplasm) (EC 3.6.3.8), encoded by WP_070175230.1.
- ATP [cytosol] + H2O [cytosol] + Cys-Gly [periplasm] → ADP [cytosol] + Cys-Gly [cytosol] + H+ [cytosol] + Phosphate [cytosol]. L-Cysteinylglycine (Cys-Gly) transport via ABC system (periplasm), no gene assigned.
- Choline [periplasm] + H+ [periplasm] → Choline [cytosol] + H+ [cytosol]. Choline transport via proton symport (periplasm), encoded by WP_070175881.1.
- CO2 [periplasm] ⇌ CO2 [cytosol]. CO2 transporter via diffusion (periplasm), spontaneous (no gene).
- D-Alanine [periplasm] + H+ [periplasm] → D-Alanine [cytosol] + H+ [cytosol]. D-alanine transport in via proton symport (periplasm), no gene assigned.
- Ethanolamine [periplasm] + H+ [periplasm] → Ethanolamine [cytosol] + H+ [cytosol]. Ethanolamine transport in via proton symport, no gene assigned.
- Ethanol [periplasm] ⇌ Ethanol [cytosol]. Ethanol reversible transport via diffusion (periplasm), spontaneous (no gene).
- ATP [cytosol] + CoA [cytosol] + H+ [periplasm] + Isobutyrate [periplasm] → AMP [cytosol] + H+ [cytosol] + Diphosphate [cytosol] + Isobutyryl-CoA [cytosol]. Fatty-acid--CoA ligase (isobutanoate transport via vectoral Co-A coupling), no gene assigned.
- GTP [cytosol] + H2O [cytosol] + Fe2+ [periplasm] → Fe2+ [cytosol] + GDP [cytosol] + H+ [cytosol] + Phosphate [cytosol]. Iron (II) transport via ABC system (GTP) (periplasm), encoded by WP_070175597.1.
- GTP [cytosol] + H2O [cytosol] + Fe3+ [periplasm] → Fe3+ [cytosol] + GDP [cytosol] + H+ [cytosol] + Phosphate [cytosol]. Iron (III) transport via ABC system (GTP) (periplasm), encoded by WP_070175597.1.
- ATP [cytosol] + Enterochelin [cytosol] + H2O [cytosol] → ADP [cytosol] + H+ [cytosol] + Phosphate [cytosol] + Enterochelin [periplasm]. Enterochelin transport2 via ABC system periplasm, encoded by WP_070174916.1.
- Enterochelin [cytosol] + H+ [periplasm] → H+ [cytosol] + Enterochelin [periplasm]. Enterochelin transport (secretion), encoded by WP_070175389.1 or WP_070176125.1.
- Ferulate [periplasm] ⇌ Ferulate [cytosol]. Ferulate transport via diffusion   periplasm, no gene assigned.
- Formamide [cytosol] ⇌ Formamide [periplasm]. Formamide transport, no gene assigned.
- D-Galacturonate [periplasm] + H+ [periplasm] ⇌ D-Galacturonate [cytosol] + H+ [cytosol]. D-galacturonate transport via proton symport, reversible (periplasm), encoded by WP_083271560.1.
- D-Gluconate [periplasm] + H+ [periplasm] ⇌ D-Gluconate [cytosol] + H+ [cytosol]. D-gluconate transport via proton symport, reversible (periplasm), encoded by WP_070175063.1.
- D-Glucuronate [periplasm] + H+ [periplasm] ⇌ D-Glucuronate [cytosol] + H+ [cytosol]. D-glucuronate transport via proton symport, reversible (periplasm), encoded by WP_083271560.1.
- L-Glutamate [periplasm] + H+ [periplasm] ⇌ L-Glutamate [cytosol] + H+ [cytosol]. L-glutamate transport via proton symport, reversible (periplasm), encoded by WP_070175030.1.
- ATP [cytosol] + H2O [cytosol] + Glycerol 3-phosphate [periplasm] → ADP [cytosol] + Glycerol 3-phosphate [cytosol] + H+ [cytosol] + Phosphate [cytosol]. Sn-Glycerol 3-phosphate transport via ABC system (periplasm) (EC 3.6.3.20), no gene assigned.
- Phosphate [cytosol] + Glycerol 3-phosphate [periplasm] → Glycerol 3-phosphate [cytosol] + Phosphate [periplasm]. Glycerol-3-phosphate : phosphate antiporter (periplasm), no gene assigned.
- Glycolate [periplasm] + H+ [periplasm] ⇌ Glycolate [cytosol] + H+ [cytosol]. Glycolate transport via proton symport, reversible (periplasm), encoded by WP_070175765.1.
- Glycine [periplasm] + Sodium [periplasm] → Glycine [cytosol] + Sodium [cytosol]. Glycine transport in via sodium symport (periplasm), encoded by WP_070175594.1.
- ATP [cytosol] + Reduced glutathione [cytosol] + H2O [cytosol] → ADP [cytosol] + H+ [cytosol] + Phosphate [cytosol] + Reduced glutathione [periplasm]. Glutathione export via ABC system (cytoplasm to periplasm), encoded by WP_070176488.1 or (WP_070177515.1 and WP_083271784.1).
- Guanine [periplasm] + H+ [periplasm] → Guanine [cytosol] + H+ [cytosol]. Guanine transport in via proton symport (periplasm), encoded by WP_070174492.1.
- Guanine [periplasm] ⇌ Guanine [cytosol]. Guanine transport via diffusion (periplasm), encoded by WP_070174492.1.
- Sodium [periplasm] + Bicarbonate [periplasm] → Bicarbonate [cytosol] + Sodium [cytosol]. Bicarbonate transport (Na/HCO3 cotransport periplasme), encoded by WP_070174503.1.
- H2O [periplasm] ⇌ H2O [cytosol]. H2O transport via diffusion (periplasm), spontaneous (no gene).
- Hydrogen sulfide [cytosol] → Hydrogen sulfide [periplasm]. H2s transport (periplasm), spontaneous (no gene).
- H2 [periplasm] ⇌ H2 [cytosol]. Hydrogen transport diffusion (periplasm), spontaneous (no gene).
- H+ [periplasm] + Hexanoate (n-C6:0) [periplasm] ⇌ H+ [cytosol] + Hexanoate (n-C6:0) [cytosol]. Hexanoate transport via proton symport, reversible (periplasm), encoded by WP_070175400.1.
- Myo-Inositol [periplasm] + Sodium [periplasm] → Myo-Inositol [cytosol] + Sodium [cytosol]. Na+/myo-inositol symporter (periplasm), encoded by WP_070174567.1.
- ATP [cytosol] + H2O [cytosol] + KDO(2)-lipid IV(A) [cytosol] → ADP [cytosol] + H+ [cytosol] + Phosphate [cytosol] + KDO(2)-lipid IV(A) [periplasm]. KDO(2)-lipid IV A transport via ABC system (periplasm), encoded by WP_070174858.1 or WP_070175982.1.
- Lactose [cytosol] + H+ [periplasm] → H+ [cytosol] + Lactose [periplasm]. Lactose transport via proton aniport (periplasm), encoded by WP_070175751.1.
- L-Lysine [cytosol] + H+ [periplasm] → H+ [cytosol] + L-Lysine [periplasm]. L-lysine transport out via proton antiport (cytoplasm to periplasm), encoded by WP_070178623.1.
- Methanol [periplasm] ⇌ Methanol [cytosol]. Methanol reversible transport via diffusion (periplasm), spontaneous (no gene).
- M-Xylene [periplasm] ⇌ M-Xylene [cytosol]. XYLtpp, no gene assigned.
- Formate [cytosol] + Oxalate [periplasm] ⇌ Oxalate [cytosol] + Formate [periplasm]. Oxalate:Formate antiporter (periplasm), no gene assigned.
- ATP [cytosol] + H2O [cytosol] + 1,2-didodecanoyl-sn-glycerol 3-phosphate [cytosol] → ADP [cytosol] + H+ [cytosol] + Phosphate [cytosol] + 1,2-didodecanoyl-sn-glycerol 3-phosphate [periplasm]. Phosphatidate transport via ABC system (n-C12:0, periplasm), encoded by WP_070174858.1 or WP_070175982.1.
- ATP [cytosol] + H2O [cytosol] + 1,2-ditetradecanoyl-sn-glycerol 3-phosphate [cytosol] → ADP [cytosol] + H+ [cytosol] + Phosphate [cytosol] + 1,2-ditetradecanoyl-sn-glycerol 3-phosphate [periplasm]. Phosphatidate transport via ABC system (n-C14:0, periplasm), encoded by WP_070174858.1 or WP_070175982.1.
- ATP [cytosol] + H2O [cytosol] + 1,2-ditetradec-7-enoyl-sn-glycerol 3-phosphate [cytosol] → ADP [cytosol] + H+ [cytosol] + Phosphate [cytosol] + 1,2-ditetradec-7-enoyl-sn-glycerol 3-phosphate [periplasm]. Phosphatidate transport via ABC system (n-C14:1, periplasm), encoded by WP_070174858.1 or WP_070175982.1.
- ATP [cytosol] + H2O [cytosol] + 1,2-dihexadecanoyl-sn-glycerol 3-phosphate [cytosol] → ADP [cytosol] + H+ [cytosol] + Phosphate [cytosol] + 1,2-dihexadecanoyl-sn-glycerol 3-phosphate [periplasm]. Phosphatidate transport via ABC system (n-C16:0, periplasm), encoded by WP_070174858.1 or WP_070175982.1.
- ATP [cytosol] + H2O [cytosol] + 1,2-dihexadec-9-enoyl-sn-glycerol 3-phosphate [cytosol] → ADP [cytosol] + H+ [cytosol] + Phosphate [cytosol] + 1,2-dihexadec-9-enoyl-sn-glycerol 3-phosphate [periplasm]. Phosphatidate transport via ABC system (n-C16:1, periplasm), encoded by WP_070174858.1 or WP_070175982.1.
- ATP [cytosol] + H2O [cytosol] + 1,2-dioctadecanoyl-sn-glycerol 3-phosphate [cytosol] → ADP [cytosol] + H+ [cytosol] + Phosphate [cytosol] + 1,2-dioctadecanoyl-sn-glycerol 3-phosphate [periplasm]. Phosphatidate transport via ABC system (n-C18:0, periplasm), encoded by WP_070174858.1 or WP_070175982.1.
- ATP [cytosol] + H2O [cytosol] + 1,2-dioctadec-11-enoyl-sn-glycerol 3-phosphate [cytosol] → ADP [cytosol] + H+ [cytosol] + Phosphate [cytosol] + 1,2-dioctadec-11-enoyl-sn-glycerol 3-phosphate [periplasm]. Phosphatidate transport via ABC system (n-C18:1, periplasm), encoded by WP_070174858.1 or WP_070175982.1.
- Sodium [periplasm] + Phenylacetic acid [periplasm] ⇌ Sodium [cytosol] + Phenylacetic acid [cytosol]. Phenylacetic acid transport via sodium symport MSF, no gene assigned.
- ATP [cytosol] + H2O [cytosol] + Phosphatidylethanolamine (didodecanoyl, n-C12:0) [cytosol] → ADP [cytosol] + H+ [cytosol] + Phosphate [cytosol] + Phosphatidylethanolamine (didodecanoyl, n-C12:0) [periplasm]. Phosphatidylethanolamine transport via ABC system (n-C12:0, periplasm), encoded by WP_070174858.1 or WP_070175982.1 or WP_070176488.1.
- ATP [cytosol] + H2O [cytosol] + Phosphatidylethanolamine (ditetradecanoyl, n-C14:0) [cytosol] → ADP [cytosol] + H+ [cytosol] + Phosphate [cytosol] + Phosphatidylethanolamine (ditetradecanoyl, n-C14:0) [periplasm]. Phosphatidylethanolamine transport via ABC system (n-C14:0, periplasm), encoded by WP_070174858.1 or WP_070175982.1.
- ATP [cytosol] + H2O [cytosol] + Phosphatidylethanolamine (ditetradec-7-enoyl, n-C14:1) [cytosol] → ADP [cytosol] + H+ [cytosol] + Phosphate [cytosol] + Phosphatidylethanolamine (ditetradec-7-enoyl, n-C14:1) [periplasm]. Phosphatidylethanolamine transport via ABC system (n-C14:1, periplasm), encoded by WP_070174858.1 or WP_070175982.1.
- ATP [cytosol] + H2O [cytosol] + Phosphatidylethanolamine (dihexadecanoyl, n-C16:0) [cytosol] → ADP [cytosol] + H+ [cytosol] + Phosphate [cytosol] + Phosphatidylethanolamine (dihexadecanoyl, n-C16:0) [periplasm]. Phosphatidylethanolamine transport via ABC system (n-C16:0, periplasm), encoded by WP_070174858.1 or WP_070175982.1 or WP_070176488.1.
- ATP [cytosol] + H2O [cytosol] + Phosphatidylethanolamine (dihexadec-9enoyl, n-C16:1) [cytosol] → ADP [cytosol] + H+ [cytosol] + Phosphate [cytosol] + Phosphatidylethanolamine (dihexadec-9enoyl, n-C16:1) [periplasm]. Phosphatidylethanolamine transport via ABC system (n-C16:1, periplasm), encoded by WP_070174858.1 or WP_070175982.1 or WP_070176488.1.
- ATP [cytosol] + H2O [cytosol] + Phosphatidylethanolamine (dioctadecanoyl, n-C18:0) [cytosol] → ADP [cytosol] + H+ [cytosol] + Phosphate [cytosol] + Phosphatidylethanolamine (dioctadecanoyl, n-C18:0) [periplasm]. Phosphatidylethanolamine transport via ABC system (n-C18:0, periplasm), encoded by WP_070174858.1 or WP_070175982.1 or WP_070176488.1.
- ATP [cytosol] + H2O [cytosol] + Phosphatidylethanolamine (dioctadec-11-enoyl, n-C18:1) [cytosol] → ADP [cytosol] + H+ [cytosol] + Phosphate [cytosol] + Phosphatidylethanolamine (dioctadec-11-enoyl, n-C18:1) [periplasm]. Phosphatidylethanolamine transport via ABC system (n-C18:1, periplasm), encoded by WP_070174858.1 or WP_070175982.1 or WP_070176488.1.
- ATP [cytosol] + H2O [cytosol] + Phosphatidylglycerol (didodecanoyl, n-C12:0) [cytosol] → ADP [cytosol] + H+ [cytosol] + Phosphate [cytosol] + Phosphatidylglycerol (didodecanoyl, n-C12:0) [periplasm]. Phosphatidylglycerol transport via ABC system (n-C12:0, periplasm), encoded by WP_070174858.1 or WP_070175982.1.
- ATP [cytosol] + H2O [cytosol] + Phosphatidylglycerol (ditetradecanoyl, n-C14:0) [cytosol] → ADP [cytosol] + H+ [cytosol] + Phosphate [cytosol] + Phosphatidylglycerol (ditetradecanoyl, n-C14:0) [periplasm]. Phosphatidylglycerol transport via ABC system (n-C14:0, periplasm), encoded by WP_070174858.1 or WP_070175982.1.
- ATP [cytosol] + H2O [cytosol] + Phosphatidylglycerol (ditetradec-7-enoyl, n-C14:1) [cytosol] → ADP [cytosol] + H+ [cytosol] + Phosphate [cytosol] + Phosphatidylglycerol (ditetradec-7-enoyl, n-C14:1) [periplasm]. Phosphatidylglycerol transport via ABC system (n-C14:1, periplasm), encoded by WP_070174858.1 or WP_070175982.1.
- ATP [cytosol] + H2O [cytosol] + Phosphatidylglycerol (dihexadecanoyl, n-C16:0) [cytosol] → ADP [cytosol] + H+ [cytosol] + Phosphate [cytosol] + Phosphatidylglycerol (dihexadecanoyl, n-C16:0) [periplasm]. Phosphatidylglycerol transport via ABC system (n-C16:0, periplasm), encoded by WP_070174858.1 or WP_070175982.1.
- ATP [cytosol] + H2O [cytosol] + Phosphatidylglycerol (dihexadec-9-enoyl, n-C16:1) [cytosol] → ADP [cytosol] + H+ [cytosol] + Phosphate [cytosol] + Phosphatidylglycerol (dihexadec-9-enoyl, n-C16:1) [periplasm]. Phosphatidylglycerol transport via ABC system (n-C16:1, periplasm), encoded by WP_070174858.1 or WP_070175982.1.
- ATP [cytosol] + H2O [cytosol] + Phosphatidylglycerol (dioctadecanoyl, n-C18:0) [cytosol] → ADP [cytosol] + H+ [cytosol] + Phosphate [cytosol] + Phosphatidylglycerol (dioctadecanoyl, n-C18:0) [periplasm]. Phosphatidylglycerol transport via ABC system (n-C18:0, periplasm), encoded by WP_070174858.1 or WP_070175982.1.
- ATP [cytosol] + H2O [cytosol] + Phosphatidylglycerol (dioctadec-11-enoyl, n-C18:1) [cytosol] → ADP [cytosol] + H+ [cytosol] + Phosphate [cytosol] + Phosphatidylglycerol (dioctadec-11-enoyl, n-C18:1) [periplasm]. Phosphatidylglycerol transport via ABC system (n-C18:1, periplasm), encoded by WP_070174858.1 or WP_070175982.1.
- ATP [cytosol] + H2O [cytosol] + Phosphatidylglycerophosphate (didodecanoyl, n-C12:0) [cytosol] → ADP [cytosol] + H+ [cytosol] + Phosphate [cytosol] + Phosphatidylglycerophosphate (didodecanoyl, n-C12:0) [periplasm]. Phosphatidylglycerophosphate transport via ABC system (n-C12:0, periplasm), encoded by WP_070174858.1 or WP_070175982.1 or WP_070176488.1.
- ATP [cytosol] + H2O [cytosol] + Phosphatidylglycerophosphate (ditetradecanoyl, n-C14:0) [cytosol] → ADP [cytosol] + H+ [cytosol] + Phosphate [cytosol] + Phosphatidylglycerophosphate (ditetradecanoyl, n-C14:0) [periplasm]. Phosphatidylglycerophosphate transport via ABC system (n-C14:0, periplasm), encoded by WP_070174858.1 or WP_070175982.1.
- ATP [cytosol] + H2O [cytosol] + Phosphatidylglycerophosphate (ditetradec-7-enoyl, n-C14:1) [cytosol] → ADP [cytosol] + H+ [cytosol] + Phosphate [cytosol] + Phosphatidylglycerophosphate (ditetradec-7-enoyl, n-C14:1) [periplasm]. Phosphatidylglycerophosphate transport via ABC system (n-C14:1, periplasm), encoded by WP_070174858.1 or WP_070175982.1.
- ATP [cytosol] + H2O [cytosol] + Phosphatidylglycerophosphate (dihexadecanoyl, n-C16:0) [cytosol] → ADP [cytosol] + H+ [cytosol] + Phosphate [cytosol] + Phosphatidylglycerophosphate (dihexadecanoyl, n-C16:0) [periplasm]. Phosphatidylglycerophosphate transport via ABC system (n-C16:0, periplasm), encoded by WP_070174858.1 or WP_070175982.1 or WP_070176488.1.
- ATP [cytosol] + H2O [cytosol] + Phosphatidylglycerophosphate (dihexadec-9-enoyl, n-C16:1) [cytosol] → ADP [cytosol] + H+ [cytosol] + Phosphate [cytosol] + Phosphatidylglycerophosphate (dihexadec-9-enoyl, n-C16:1) [periplasm]. Phosphatidylglycerophosphate transport via ABC system (n-C16:1, periplasm), encoded by WP_070174858.1 or WP_070175982.1 or WP_070176488.1.
- ATP [cytosol] + H2O [cytosol] + Phosphatidylglycerophosphate (dioctadecanoyl, n-C18:0) [cytosol] → ADP [cytosol] + H+ [cytosol] + Phosphate [cytosol] + Phosphatidylglycerophosphate (dioctadecanoyl, n-C18:0) [periplasm]. Phosphatidylglycerophosphate transport via ABC system (n-C18:0, periplasm), encoded by WP_070174858.1 or WP_070175982.1 or WP_070176488.1.
- ATP [cytosol] + H2O [cytosol] + Phosphatidylglycerophosphate (dioctadec-11-enoyl, n-C18:1) [cytosol] → ADP [cytosol] + H+ [cytosol] + Phosphate [cytosol] + Phosphatidylglycerophosphate (dioctadec-11-enoyl, n-C18:1) [periplasm]. Phosphatidylglycerophosphate transport via ABC system (n-C18:1, periplasm), encoded by WP_070174858.1 or WP_070175982.1 or WP_070176488.1.
- H+ [periplasm] + Propionate (n-C3:0) [periplasm] → H+ [cytosol] + Propionate (n-C3:0) [cytosol]. H+/Propionate symporter (periplasm), encoded by WP_070174677.1.
- Sodium [periplasm] + Propionate (n-C3:0) [periplasm] → Sodium [cytosol] + Propionate (n-C3:0) [cytosol]. Na+/Propionate symporter (periplasm), encoded by WP_070174677.1.
- ATP [cytosol] + H2O [cytosol] + L-Prolinylglycine [periplasm] → ADP [cytosol] + H+ [cytosol] + Phosphate [cytosol] + L-Prolinylglycine [cytosol]. L-Prolinylglycine (Pro-Gly) transport via ABC system (periplasm), no gene assigned.
- ATP [cytosol] + H2O [cytosol] + Putrescine [periplasm] → ADP [cytosol] + H+ [cytosol] + Phosphate [cytosol] + Putrescine [cytosol]. Putrescine transport via ABC system (periplasm) (EC 3.6.3.31), encoded by WP_083271866.1.
- P-methyltoluene [periplasm] ⇌ P-methyltoluene [cytosol]. P XYLtpp, no gene assigned.
- H+ [periplasm] + Pyruvate [periplasm] ⇌ H+ [cytosol] + Pyruvate [cytosol]. Pyruvate reversible transport via proton symport (periplasm), encoded by WP_070174677.1.
- Sodium [periplasm] + Pyruvate [periplasm] → Sodium [cytosol] + Pyruvate [cytosol]. Pyruvate transport via sodium symport, encoded by WP_070174677.1.
- ATP [cytosol] + H2O [cytosol] + Salmochelin-S4 [cytosol] → ADP [cytosol] + H+ [cytosol] + Phosphate [cytosol] + Salmochelin-S4 [periplasm]. Salmochelin S4 transport via ABC system periplasm, encoded by WP_070174916.1.
- Trans 4 Hydroxycinnamate [periplasm] ⇌ Trans 4 Hydroxycinnamate [cytosol]. T4HCINNM transport via diffusion  periplasm, no gene assigned.
- ATP [cytosol] + H2O [cytosol] + Taurine [periplasm] → ADP [cytosol] + H+ [cytosol] + Phosphate [cytosol] + Taurine [cytosol]. Taurine transport via ABC system (periplasm) (EC 3.6.3.36), no gene assigned.
- H+ [periplasm] + Vanillate [periplasm] ⇌ H+ [cytosol] + Vanillate [cytosol]. Vanillateproton symport transport, encoded by WP_070174769.1.
- H+ [periplasm] + Vanillin [periplasm] ⇌ H+ [cytosol] + Vanillin [cytosol]. Vanillinproton symport transport, encoded by WP_070174769.1.
- H+ [periplasm] + Xanthine [periplasm] → H+ [cytosol] + Xanthine [cytosol]. Xanthine transport in via proton symport (periplasm), encoded by WP_070174492.1.
- Xanthine [periplasm] ⇌ Xanthine [cytosol]. Xanthine reversible transport (periplasm), no gene assigned.
- H+ [periplasm] + D-Xylose [periplasm] → H+ [cytosol] + D-Xylose [cytosol]. D-xylose transport in via proton symport (periplasm), encoded by WP_070175183.1.
- L-Arabinose [periplasm] + H+ [periplasm] ⇌ L-Arabinose [cytosol] + H+ [cytosol]. L-arabinose transport via proton symport (periplasm), no gene assigned.
- L-Arabinose [cytosol] + H+ [periplasm] → H+ [cytosol] + L-Arabinose [periplasm]. L-arabinose transport via proton antiport (periplasm), encoded by WP_070175751.1.
- H+ [periplasm] + Arsenate [periplasm] ⇌ Arsenate [cytosol] + H+ [cytosol]. Arsenate reversible transport via symport (periplasm), no gene assigned.
- Arsenate [cytosol] + Sodium [periplasm] → Sodium [cytosol] + Arsenate [periplasm]. Arsenate transporter via sodium antiport (periplasm), encoded by WP_070175370.1.
- ATP [cytosol] + L-Cysteine [cytosol] + H2O [cytosol] → ADP [cytosol] + H+ [cytosol] + Phosphate [cytosol] + L-Cysteine [periplasm]. L-cysteine export via ABC system (cytoplasm to periplasm) (EC 3.6.3.21), encoded by WP_070177515.1 and WP_083271784.1.
- ATP [cytosol] + H2O [cytosol] + L-Cysteine [periplasm] → ADP [cytosol] + L-Cysteine [cytosol] + H+ [cytosol] + Phosphate [cytosol]. L-cysteine uptake via ABC system (periplasm) (EC 3.6.3.21), no gene assigned.
- L-Cysteine [cytosol] → L-Cysteine [periplasm]. L-cysteine export via facilitated transport, encoded by WP_070175339.1 or WP_070175703.1.
- H+ [periplasm] + D Arabinose [periplasm] → H+ [cytosol] + D Arabinose [cytosol]. D-arabinose transport via proton symport (periplasm), encoded by WP_070178312.1.
- H+ [periplasm] + D Arabinose [cytosol] → H+ [cytosol] + D Arabinose [periplasm]. D-arabinose transport via proton antiport (periplasm), encoded by WP_070174867.1 or WP_070175751.1.
- H+ [cytosol] + Indole [cytosol] → H+ [periplasm] + Indole [periplasm]. Indole transport via proton symport, irreversible (periplasm), encoded by WP_070177818.1 or (WP_070177818.1 and WP_070177819.1) or (WP_070176359.1 and WP_070177818.1 and WP_070177819.1).
- H+ [periplasm] + Indole [periplasm] ⇌ H+ [cytosol] + Indole [cytosol]. Indole transport via proton symport, reversible (periplasm), no gene assigned.
- H+ [periplasm] + Melibiose [periplasm] → H+ [cytosol] + Melibiose [cytosol]. Melibiose transport in via symport (periplasm), no gene assigned.
- Melibiose [cytosol] + H+ [periplasm] → H+ [cytosol] + Melibiose [periplasm]. Melibiose transport in via antiport (periplasm), encoded by WP_070175751.1.
- L-Threonine [cytosol] + H+ [periplasm] → H+ [cytosol] + L-Threonine [periplasm]. L-threonine efflux transport via proton antiport (periplasm), encoded by WP_083271675.1.
- H+ [periplasm] + L-Threonine [periplasm] ⇌ H+ [cytosol] + L-Threonine [cytosol]. L-threonine reversible transport via proton symport (periplasm), no gene assigned.

Genes: WP_070174677.1, WP_070175402.1, WP_070177983.1, WP_070175400.1, WP_070174488.1, WP_070174492.1, WP_070175594.1, WP_070175751.1, WP_070178582.1, WP_070175370.1, WP_070175030.1, WP_070175230.1, WP_070175881.1, WP_070177515.1, WP_083271784.1, WP_070175339.1, WP_070175703.1, WP_070178312.1, WP_070174867.1, WP_070175597.1, WP_070174916.1, WP_070175389.1, WP_070176125.1, WP_083271560.1, WP_070175063.1, WP_070175765.1, WP_070176488.1, WP_070174503.1, WP_070177818.1, WP_070177819.1, WP_070176359.1, WP_070174567.1, WP_070174858.1, WP_070175982.1, WP_070178623.1, WP_083271866.1, WP_083271675.1, WP_070174769.1, WP_070175183.1

Subsystem: Transport, Inner Membrane